Organism: Homo sapiens
Evidence: text mining, prediction, high-throughput screens or automatic expansion of pathway diagrams; not curated as such by hand

Text-mined or predicted regulation:
- PALM2AKAP2 (PALM2-AKAP2 fusion protein) acts on [this gene product] [REACH; PMID 29231874]
- PRKACB (cAMP-dependent protein kinase catalytic subunit beta) acts on [this gene product] [NetworKIN; PMID 17570479]
- PRKG1 (cGMP-dependent protein kinase 1) acts on [this gene product] [NetworKIN; PMID 17570479]
- EGR1 (Early growth response protein 1) induces transcription of [this gene product] [ExTRI, PAZAR, DoRothEA confidence D; PMID 16344600]
- SP3 (Transcription factor Sp3) induces transcription of [this gene product] [ExTRI, RegNetwork, TRED, DoRothEA confidence D; PMID 9421492]
- TBP (TATA-box-binding protein) regulates transcription of [this gene product] [PAZAR, DoRothEA confidence D; PMID 12760745]
- Transcription factors without a cited paper, each regulates transcription of [this gene product]: CEBPA, CTCF, ETS1, FOXA1, STAT1 [PAZAR, DoRothEA confidence D]
- Phosphorylation at Ser229 by PRKG1 [KEA; PMID 17570479]
- Phosphorylation at Ser235 by PALM2AKAP2 [REACH; PMID 29231874]

Target: MIP
Identifier: P30301
Protein name: Lens fiber major intrinsic protein